Ribosome - Hyphococcus formosus
KEGG pathway hfo03010
Organism: Hyphococcus formosus (Prokaryotes > Bacteria > Alphaproteobacteria > Hyphococcus)
The steps and any description are KEGG's general ones. This genome's genes are matched to them by orthology.
Only part of this genome's gene assignments is listed here.
Class: Genetic Information Processing > Translation

## Genes
* rplA (ABFZ83_03460): large subunit ribosomal protein L1 [K02863]
* rplJ (ABFZ83_03490): large subunit ribosomal protein L10 [K02864]
* rplK (ABFZ83_03455): large subunit ribosomal protein L11 [K02867]
* rplN (ABFZ83_03590): large subunit ribosomal protein L14 [K02874]
* rplO (ABFZ83_03635): large subunit ribosomal protein L15 [K02876]
* rplP (ABFZ83_03575): large subunit ribosomal protein L16 [K02878]
* rplQ (ABFZ83_03665): large subunit ribosomal protein L17 [K02879]
* rplR (ABFZ83_03620): large subunit ribosomal protein L18 [K02881]
* rplT (ABFZ83_13110): large subunit ribosomal protein L20 [K02887]
* rplU (ABFZ83_14115): large subunit ribosomal protein L21 [K02888]
* rplV (ABFZ83_03565): large subunit ribosomal protein L22 [K02890]
* rplX (ABFZ83_03595): large subunit ribosomal protein L24 [K02895]
* rpmA (ABFZ83_14110): large subunit ribosomal protein L27 [K02899]
* rpmB (ABFZ83_02065): large subunit ribosomal protein L28 [K02902]
* rpmC (ABFZ83_03580): large subunit ribosomal protein L29 [K02904]
* rplC (ABFZ83_03540): large subunit ribosomal protein L3 [K02906]
* rpmD (ABFZ83_03630): large subunit ribosomal protein L30 [K02907]
* rpmE (ABFZ83_05590): large subunit ribosomal protein L31 [K02909]
* rpmF (ABFZ83_05395): large subunit ribosomal protein L32 [K02911]
* rpmG (ABFZ83_04115): large subunit ribosomal protein L33 [K02913]
* rpmH (ABFZ83_00695): large subunit ribosomal protein L34 [K02914]
* rpmI (ABFZ83_13105): large subunit ribosomal protein L35 [K02916]
* ykgO (ABFZ83_05755): large subunit ribosomal protein L36 [K02919]
* rplE (ABFZ83_03600): large subunit ribosomal protein L5 [K02931]
* rplL (ABFZ83_03495): large subunit ribosomal protein L7/L12 [K02935]
* rplI (ABFZ83_02540): large subunit ribosomal protein L9 [K02939]
* rpsA (ABFZ83_10135): small subunit ribosomal protein S1 [K02945]
* rpsK (ABFZ83_03655): small subunit ribosomal protein S11 [K02948]
* rpsL (ABFZ83_03515): small subunit ribosomal protein S12 [K02950]
* rpsM (ABFZ83_03650): small subunit ribosomal protein S13 [K02952]
* rpsN (ABFZ83_03605): small subunit ribosomal protein S14 [K02954]
* rpsO (ABFZ83_11455): small subunit ribosomal protein S15 [K02956]
* rpsP (ABFZ83_12890): small subunit ribosomal protein S16 [K02959]
* rpsQ (ABFZ83_03585): small subunit ribosomal protein S17 [K02961]
* rpsR (ABFZ83_02545): small subunit ribosomal protein S18 [K02963]
* rpsS (ABFZ83_03560): small subunit ribosomal protein S19 [K02965]
* rpsB (ABFZ83_04520): small subunit ribosomal protein S2 [K02967]
* rpsU (ABFZ83_05695): small subunit ribosomal protein S21 [K02970]
* rpsC (ABFZ83_03570): small subunit ribosomal protein S3 [K02982]
* rpsD (ABFZ83_01070): small subunit ribosomal protein S4 [K02986]
* rpsE (ABFZ83_03625): small subunit ribosomal protein S5 [K02988]
* rpsF (ABFZ83_02550): small subunit ribosomal protein S6 [K02990]
* rpsG (ABFZ83_03520): small subunit ribosomal protein S7 [K02992]
* rpsH (ABFZ83_03610): small subunit ribosomal protein S8 [K02994]
* rpsI (ABFZ83_03185): small subunit ribosomal protein S9 [K02996]
